Pentose phosphate pathway in Aromatoleum tolulyticum

Class: Carbohydrate degradation. Proteins placed by automatic annotation (unreviewed entries).

Sub-pathway: D-ribose 5-phosphate from D-ribulose 5-phosphate (non-oxidative stage)
Step 1 of 1: ribose-5-phosphate isomerase (EC 5.3.1.6). Genes: rpiA (SAMN05421829_10480, A0A1N6SGL8)
  aldehydo-D-ribose 5-phosphate = D-ribulose 5-phosphate [RHEA:14657]

Sub-pathway: D-glyceraldehyde 3-phosphate and beta-D-fructose 6-phosphate from D-ribose 5-phosphate and D-xylulose 5-phosphate (non-oxidative stage)
Step 2 of 3: transaldolase (EC 2.2.1.2). Genes: tal (SAMN05421829_11489, A0A1N7AJN2)
  D-sedoheptulose 7-phosphate + D-glyceraldehyde 3-phosphate = D-erythrose 4-phosphate + beta-D-fructose 6-phosphate [RHEA:17053]

Sub-pathway: D-ribulose 5-phosphate from D-glucose 6-phosphate (oxidative stage)
Step 1 of 3: glucose-6-phosphate dehydrogenase (NADP(+)) (EC 1.1.1.49); glucose-6-phosphate dehydrogenase [NAD(P)(+)] (EC 1.1.1.363). Genes: zwf (SAMN05421829_102357, A0A1N6Q615), zwf (SAMN05421829_102405, A0A1N6Q9L1)
  D-glucose 6-phosphate + NADP(+) = 6-phospho-D-glucono-1,5-lactone + NADPH + H(+) [RHEA:15841]
Step 2 of 3: 6-phosphogluconolactonase (EC 3.1.1.31). Genes: pgl (SAMN05421829_102404, A0A1N6Q9E1)
  6-phospho-D-glucono-1,5-lactone + H2O = 6-phospho-D-gluconate + H(+) [RHEA:12556]
